L-homocysteine biosynthesis in Cinclus mexicanus

Class: Amino-acid biosynthesis. Proteins placed by automatic annotation (unreviewed entries).

Sub-pathway: L-homocysteine from S-adenosyl-L-homocysteine
Step 1 of 1: adenosylhomocysteinase (EC 3.13.2.1). Genes: Ahcyl1 (CINMEX_R13443, A0A7L2JEM8), Ahcyb (CINMEX_R05286, A0A7L2JUN9), Ahcyl2 (CINMEX_R02228, A0A7L2JW63)
  S-adenosyl-L-homocysteine + H2O = L-homocysteine + adenosine [RHEA:21708]
